L-threonine biosynthesis in Butyrivibrio fibrisolvens

Class: Amino-acid biosynthesis. Proteins placed by automatic annotation (unreviewed entries).

Sub-pathway: L-threonine from L-aspartate
Step 1 of 5: aspartate kinase (EC 2.7.2.4). Genes: CPT75_08565 (A0A317G3Z6)
  L-aspartate + ATP = 4-phospho-L-aspartate + ADP [RHEA:23776]
Step 3 of 5: homoserine dehydrogenase (EC 1.1.1.3). Genes: CPT75_08560 (A0A317G0Z6)
  L-homoserine + NADP(+) = L-aspartate 4-semialdehyde + NADPH + H(+) [RHEA:15761]
